A KEGG organism pathway
Organism: Bubalus kerabau (carabao) (Eukaryotes > Animals > Mammals > Artiodactyla)
Projected from a reference pathway through KEGG orthologs, so not all of it need apply to this organism.
Only part of this genome's gene assignments is listed here.

[Reaction sequence 1]
1) Pyruvate + Thiamin diphosphate => 2-(alpha-Hydroxyethyl)thiamine diphosphate. Pyruvate + Thiamin diphosphate <=> 2-(alpha-Hydroxyethyl)thiamine diphosphate + CO2 (R00014, EC 1.2.4.1). Catalysed by pyruvate dehydrogenase E1 component subunit alpha: PDHA1 (129639942), PDHA2 (129657487); pyruvate dehydrogenase E1 component subunit beta: PDHB (129634979).
2) 2-(alpha-Hydroxyethyl)thiamine diphosphate + Enzyme N6-(lipoyl)lysine <=> [Dihydrolipoyllysine-residue acetyltransferase] S-acetyldihydrolipoyllysine + Thiamin diphosphate (R03270, EC 1.2.4.1). Catalysed by pyruvate dehydrogenase E1 component subunit alpha: PDHA1, PDHA2; pyruvate dehydrogenase E1 component subunit beta: PDHB.
3) [Dihydrolipoyllysine-residue acetyltransferase] S-acetyldihydrolipoyllysine => Acetyl-CoA + Enzyme N6-(dihydrolipoyl)lysine. Acetyl-CoA + Enzyme N6-(dihydrolipoyl)lysine <=> CoA + [Dihydrolipoyllysine-residue acetyltransferase] S-acetyldihydrolipoyllysine (R02569, EC 2.3.1.12). Catalysed by pyruvate dehydrogenase E2 component (dihydrolipoyllysine-residue acetyltransferase): DLAT (129628533).
  Alternative to steps 1-3: Pyruvate => Acetyl-CoA. Pyruvate + CoA + NAD+ <=> Acetyl-CoA + CO2 + NADH + H+ (R00209, EC 1.2.1.104). Catalysed by pyruvate dehydrogenase E1 component subunit alpha: PDHA1, PDHA2; pyruvate dehydrogenase E1 component subunit beta: PDHB; dihydrolipoyl dehydrogenase: DLD (129659148); pyruvate dehydrogenase E2 component (dihydrolipoyllysine-residue acetyltransferase): DLAT.
4) Enzyme N6-(dihydrolipoyl)lysine <=> Enzyme N6-(lipoyl)lysine. Enzyme N6-(dihydrolipoyl)lysine + NAD+ <=> Enzyme N6-(lipoyl)lysine + NADH + H+ (R07618, EC 1.8.1.4). Catalysed by dihydrolipoyl dehydrogenase: DLD.

[Reaction sequence 2]
1) Octanoyl-[acp] => [Glycine cleavage system H]-N6-octanoyl-L-lysine. Octanoyl-[acp] + Glycine cleavage system H <=> [Glycine cleavage system H]-N6-octanoyl-L-lysine + Acyl-carrier protein (R12428, EC 2.3.1.181). Catalysed by lipoyl(octanoyl) transferase 2: LIPT2 (129629203).
2) [Glycine cleavage system H]-N6-octanoyl-L-lysine => Dihydrolipoylprotein. [Glycine cleavage system H]-N6-octanoyl-L-lysine + [Fe-S] cluster scaffold protein carrying a [4Fe-4S]2+ cluster + 2 S-Adenosyl-L-methionine + 2 Reduced [2Fe-2S] ferredoxin + 8 H+ <=> Dihydrolipoylprotein + [Fe-S] cluster scaffold protein + 2 Hydrogen sulfide + 4 Fe2+ + 2 L-Methionine + 2 5'-Deoxyadenosine + 2 Oxidized [2Fe-2S] ferredoxin (R12424, EC 2.8.1.8). Catalysed by lipoyl synthase: LIAS (129657781).
3) Dihydrolipoylprotein => Enzyme N6-(dihydrolipoyl)lysine. Dihydrolipoylprotein + Lipoyl-carrier protein E2 <=> Glycine cleavage system H + Enzyme N6-(dihydrolipoyl)lysine (R12432, EC 2.3.1.204). Catalysed by lipoyltransferase 1: LIPT1 (129622777).

[Reaction sequence 3]
1) Octanoyl-[acp] => [Lipoyl-carrier protein E2]-N6-octanoyl-L-lysine. Octanoyl-[acp] + Lipoyl-carrier protein E2 <=> [Lipoyl-carrier protein E2]-N6-octanoyl-L-lysine + Acyl-carrier protein (R12427, EC 2.3.1.181). Catalysed by lipoyltransferase 1: LIPT1.
2) [Lipoyl-carrier protein E2]-N6-octanoyl-L-lysine => Enzyme N6-(dihydrolipoyl)lysine. [Lipoyl-carrier protein E2]-N6-octanoyl-L-lysine + [Fe-S] cluster scaffold protein carrying a [4Fe-4S]2+ cluster + 2 S-Adenosyl-L-methionine + 2 Reduced [2Fe-2S] ferredoxin + 8 H+ <=> Enzyme N6-(dihydrolipoyl)lysine + [Fe-S] cluster scaffold protein + 2 Hydrogen sulfide + 4 Fe2+ + 2 L-Methionine + 2 5'-Deoxyadenosine + 2 Oxidized [2Fe-2S] ferredoxin (R12423, EC 2.8.1.8). Catalysed by lipoyl synthase: LIAS.
3) From the substrate of step 1: Octanoyl-[acp] => [Glycine cleavage system H]-N6-octanoyl-L-lysine. Reaction R12428 (LIPT2), as in step 1 of reaction sequence 2.
4) [Glycine cleavage system H]-N6-octanoyl-L-lysine => Dihydrolipoylprotein. Reaction R12424 (LIAS), as in step 2 of reaction sequence 2.

[Reaction sequence 4 (genes listed for only part of it)]
1) Glycine + Lipoylprotein => [Protein]-S8-aminomethyldihydrolipoyllysine + CO2. Reaction R03425.
2) [Protein]-S8-aminomethyldihydrolipoyllysine + Tetrahydrofolate <=> Dihydrolipoylprotein + 5,10-Methylenetetrahydrofolate + Ammonia (R04125, EC 2.1.2.10). Catalysed by glycine cleavage system T protein (aminomethyltransferase): AMT (129635361).
3) Dihydrolipoylprotein <=> Lipoylprotein. Dihydrolipoylprotein + NAD+ <=> Lipoylprotein + NADH + H+ (R03815, EC 1.8.1.4). Catalysed by dihydrolipoyl dehydrogenase: DLD.
4) From the substrate of step 2: Glycine + Tetrahydrofolate => Ammonia + 5,10-Methylenetetrahydrofolate. Glycine + Tetrahydrofolate + NAD+ <=> 5,10-Methylenetetrahydrofolate + Ammonia + CO2 + NADH + H+ (R01221, EC 1.4.1.27). Catalysed by dihydrolipoyl dehydrogenase: DLD; glycine cleavage system T protein (aminomethyltransferase): AMT.

[Further reactions]
  Links Enzyme N6-(dihydrolipoyl)lysine + 2-Methylpropanoyl-CoA and [Dihydrolipoyllysine-residue (2-methylpropanoyl)transferase] S-(2-methylpropanoyl)dihydrolipoyllysine. 2-Methylpropanoyl-CoA + Enzyme N6-(dihydrolipoyl)lysine <=> CoA + [Dihydrolipoyllysine-residue (2-methylpropanoyl)transferase] S-(2-methylpropanoyl)dihydrolipoyllysine (R02662, EC 2.3.1.168). Catalysed by 2-oxoisovalerate dehydrogenase E2 component (dihydrolipoyl transacylase): DBT (129655062).
  Links Enzyme N6-(dihydrolipoyl)lysine + (S)-2-Methylbutanoyl-CoA and [Dihydrolipoyllysine-residue (2-methylpropanoyl)transferase] S-(2-methylbutanoyl)dihydrolipoyllysine. (S)-2-Methylbutanoyl-CoA + Enzyme N6-(dihydrolipoyl)lysine <=> CoA + [Dihydrolipoyllysine-residue (2-methylpropanoyl)transferase] S-(2-methylbutanoyl)dihydrolipoyllysine (R03174, EC 2.3.1.168). Catalysed by 2-oxoisovalerate dehydrogenase E2 component (dihydrolipoyl transacylase): DBT.
  Links Enzyme N6-(dihydrolipoyl)lysine + 3-Methylbutanoyl-CoA and [Dihydrolipoyllysine-residue (2-methylpropanoyl)transferase] S-(3-methylbutanoyl)dihydrolipoyllysine. 3-Methylbutanoyl-CoA + Enzyme N6-(dihydrolipoyl)lysine <=> CoA + [Dihydrolipoyllysine-residue (2-methylpropanoyl)transferase] S-(3-methylbutanoyl)dihydrolipoyllysine (R04097, EC 2.3.1.168). Catalysed by 2-oxoisovalerate dehydrogenase E2 component (dihydrolipoyl transacylase): DBT.
  2-Oxoglutarate + Thiamin diphosphate => 3-Carboxy-1-hydroxypropyl-ThPP. 2-Oxoglutarate + Thiamin diphosphate <=> 3-Carboxy-1-hydroxypropyl-ThPP + CO2 (R00621, EC 1.2.4.2). Catalysed by 2-oxoglutarate dehydrogenase E1 component: OGDHL (129641874), OGDH (129659388).
  3-Carboxy-1-hydroxypropyl-ThPP + Enzyme N6-(lipoyl)lysine <=> [Dihydrolipoyllysine-residue succinyltransferase] S-succinyldihydrolipoyllysine + Thiamin diphosphate (R03316, EC 1.2.4.2). Catalysed by 2-oxoglutarate dehydrogenase E1 component: OGDHL, OGDH.
  Links Thiamin diphosphate + 3-Methyl-2-oxobutanoic acid and 2-Methyl-1-hydroxypropyl-ThPP. 3-Methyl-2-oxobutanoic acid + Thiamin diphosphate <=> 2-Methyl-1-hydroxypropyl-ThPP + CO2 (R07599, EC 1.2.4.4). Catalysed by 2-oxoisovalerate dehydrogenase E1 component subunit alpha: BCKDHA (129631367); 2-oxoisovalerate dehydrogenase E1 component subunit beta: BCKDHB (129619659).
  Links 2-Methyl-1-hydroxypropyl-ThPP + Enzyme N6-(lipoyl)lysine and Thiamin diphosphate + [Dihydrolipoyllysine-residue (2-methylpropanoyl)transferase] S-(2-methylpropanoyl)dihydrolipoyllysine. 2-Methyl-1-hydroxypropyl-ThPP + Enzyme N6-(lipoyl)lysine <=> [Dihydrolipoyllysine-residue (2-methylpropanoyl)transferase] S-(2-methylpropanoyl)dihydrolipoyllysine + Thiamin diphosphate (R07600, EC 1.2.4.4). Catalysed by 2-oxoisovalerate dehydrogenase E1 component subunit alpha: BCKDHA; 2-oxoisovalerate dehydrogenase E1 component subunit beta: BCKDHB.
  Links Thiamin diphosphate + 4-Methyl-2-oxopentanoate and 3-Methyl-1-hydroxybutyl-ThPP. 4-Methyl-2-oxopentanoate + Thiamin diphosphate <=> 3-Methyl-1-hydroxybutyl-ThPP + CO2 (R07601, EC 1.2.4.4). Catalysed by 2-oxoisovalerate dehydrogenase E1 component subunit alpha: BCKDHA; 2-oxoisovalerate dehydrogenase E1 component subunit beta: BCKDHB.
  Links 3-Methyl-1-hydroxybutyl-ThPP + Enzyme N6-(lipoyl)lysine and Thiamin diphosphate + [Dihydrolipoyllysine-residue (2-methylpropanoyl)transferase] S-(3-methylbutanoyl)dihydrolipoyllysine. 3-Methyl-1-hydroxybutyl-ThPP + Enzyme N6-(lipoyl)lysine <=> [Dihydrolipoyllysine-residue (2-methylpropanoyl)transferase] S-(3-methylbutanoyl)dihydrolipoyllysine + Thiamin diphosphate (R07602, EC 1.2.4.4). Catalysed by 2-oxoisovalerate dehydrogenase E1 component subunit alpha: BCKDHA; 2-oxoisovalerate dehydrogenase E1 component subunit beta: BCKDHB.
  Links Thiamin diphosphate + (S)-3-Methyl-2-oxopentanoic acid and 2-Methyl-1-hydroxybutyl-ThPP. (S)-3-Methyl-2-oxopentanoic acid + Thiamin diphosphate <=> 2-Methyl-1-hydroxybutyl-ThPP + CO2 (R07603, EC 1.2.4.4). Catalysed by 2-oxoisovalerate dehydrogenase E1 component subunit alpha: BCKDHA; 2-oxoisovalerate dehydrogenase E1 component subunit beta: BCKDHB.
  Links 2-Methyl-1-hydroxybutyl-ThPP + Enzyme N6-(lipoyl)lysine and Thiamin diphosphate + [Dihydrolipoyllysine-residue (2-methylpropanoyl)transferase] S-(2-methylbutanoyl)dihydrolipoyllysine. 2-Methyl-1-hydroxybutyl-ThPP + Enzyme N6-(lipoyl)lysine <=> [Dihydrolipoyllysine-residue (2-methylpropanoyl)transferase] S-(2-methylbutanoyl)dihydrolipoyllysine + Thiamin diphosphate (R07604, EC 1.2.4.4). Catalysed by 2-oxoisovalerate dehydrogenase E1 component subunit alpha: BCKDHA; 2-oxoisovalerate dehydrogenase E1 component subunit beta: BCKDHB.
  Thiamin diphosphate + 2-Oxoadipate => 4-Carboxy-1-hydroxybutyryl-ThPP. 2-Oxoadipate + Thiamin diphosphate <=> 4-Carboxy-1-hydroxybutyryl-ThPP + CO2 (R13166, EC 1.2.4.-). Catalysed by 2-oxoadipate dehydrogenase E1 component: DHTKD1 (129625364).
  4-Carboxy-1-hydroxybutyryl-ThPP + Enzyme N6-(lipoyl)lysine <=> [Dihydrolipoyllysine-residue succinyltransferase] S-glutaryldihydrolipoyllysine + Thiamin diphosphate (R13167, EC 1.2.4.-). Catalysed by 2-oxoadipate dehydrogenase E1 component: DHTKD1.
  [Dihydrolipoyllysine-residue succinyltransferase] S-glutaryldihydrolipoyllysine => Enzyme N6-(dihydrolipoyl)lysine + Glutaryl-CoA. Glutaryl-CoA + Enzyme N6-(dihydrolipoyl)lysine <=> CoA + [Dihydrolipoyllysine-residue succinyltransferase] S-glutaryldihydrolipoyllysine (R02571, EC 2.3.1.61). Catalysed by 2-oxoglutarate dehydrogenase E2 component (dihydrolipoamide succinyltransferase): DLST (129621803).
  [Dihydrolipoyllysine-residue succinyltransferase] S-succinyldihydrolipoyllysine => Succinyl-CoA + Enzyme N6-(dihydrolipoyl)lysine. Succinyl-CoA + Enzyme N6-(dihydrolipoyl)lysine <=> CoA + [Dihydrolipoyllysine-residue succinyltransferase] S-succinyldihydrolipoyllysine (R02570, EC 2.3.1.61). Catalysed by 2-oxoglutarate dehydrogenase E2 component (dihydrolipoamide succinyltransferase): DLST.
  (R)-Lipoate => Lipoyl-AMP. ATP + (R)-Lipoate <=> Diphosphate + Lipoyl-AMP (R07770, EC 6.3.1.20). Catalysed by medium-chain acyl-CoA ligase / lipoate-activating enzyme: ACSM1 (129637415).
  Lipoyl-AMP => Enzyme N6-(lipoyl)lysine. Lipoyl-AMP + Lipoyl-carrier protein E2 <=> Enzyme N6-(lipoyl)lysine + AMP (R12450). Catalysed by lipoyltransferase 1: LIPT1.

Name of this pathway: Lipoic acid metabolism - Bubalus kerabau (carabao)
KEGG pathway bke00785
Class: Metabolism > Metabolism of cofactors and vitamins

[Modules complete in this genome]
  Pyruvate oxidation, pyruvate => acetyl-CoA (M00307)
  Lipoic acid biosynthesis, eukaryotes, octanoyl-ACP => dihydrolipoyl-H (M00882)
  Lipoic acid biosynthesis, animals and bacteria, octanoyl-ACP => dihydrolipoyl-H => dihydrolipoyl-E2 (M00883)
